A KEGG organism pathway
Organism: Theropithecus gelada (gelada) (Eukaryotes > Animals > Mammals > Primates)
The steps and any description are KEGG's general ones. This genome's genes are matched to them by orthology.

Reaction sequence 1:
1) D-Fructose 6-phosphate => D-Glucosamine 6-phosphate. L-Glutamine + D-Fructose 6-phosphate <=> L-Glutamate + D-Glucosamine 6-phosphate (R00768, EC 2.6.1.16). Catalysed by glutamine---fructose-6-phosphate transaminase (isomerizing): GFPT1 (112604648), GFPT2 (112626721).
2) D-Glucosamine 6-phosphate => N-Acetyl-D-glucosamine 6-phosphate. Acetyl-CoA + D-Glucosamine 6-phosphate <=> CoA + N-Acetyl-D-glucosamine 6-phosphate (R02058, EC 2.3.1.4). Catalysed by glucosamine-phosphate N-acetyltransferase: GNPNAT1 (112628961).
3) N-Acetyl-D-glucosamine 6-phosphate <=> N-Acetyl-alpha-D-glucosamine 1-phosphate (R08193, EC 5.4.2.3). Catalysed by phosphoacetylglucosamine mutase: PGM3 (112622289).
4) N-Acetyl-alpha-D-glucosamine 1-phosphate => UDP-N-acetyl-alpha-D-glucosamine. UTP + N-Acetyl-alpha-D-glucosamine 1-phosphate <=> Diphosphate + UDP-N-acetyl-alpha-D-glucosamine (R00416, EC 2.7.7.23). Catalysed by UDP-N-acetylglucosamine/UDP-N-acetylgalactosamine diphosphorylase: UAP1L1 (112608729), UAP1 (112636037).

Reaction sequence 2:
1) alpha-D-Glucose => alpha-D-Glucose 6-phosphate. ATP + alpha-D-Glucose <=> ADP + alpha-D-Glucose 6-phosphate (R01786, EC 2.7.1.1, 2.7.1.2). Catalysed by hexokinase: HK2 (112604885), HK3 (112626931), HK1 (112631174), HKDC1 (112631439); glucokinase: GCK (112620869).
2) alpha-D-Glucose 6-phosphate <=> D-Glucose 1-phosphate. D-Glucose 1-phosphate <=> alpha-D-Glucose 6-phosphate (R00959, EC 5.4.2.2). Catalysed by phosphoglucomutase: PGM1 (112621129); phosphoglucomutase / phosphopentomutase: PGM2 (112624905).
3) D-Glucose 1-phosphate <=> UDP-glucose. UTP + D-Glucose 1-phosphate <=> Diphosphate + UDP-glucose (R00289, EC 2.7.7.9). Catalysed by UTP--glucose-1-phosphate uridylyltransferase: UGP2 (112605406).

Reaction sequence 3:
1) D-Mannose => D-Mannose 6-phosphate. ATP + D-Mannose <=> ADP + D-Mannose 6-phosphate (R01326, EC 2.7.1.1). Catalysed by hexokinase: HK2, HK3, HK1, HKDC1.
2) D-Mannose 6-phosphate <=> D-Mannose 1-phosphate (R01818, EC 5.4.2.8). Catalysed by phosphomannomutase: PMM2 (112613763), PMM1 (112633145).
3) D-Mannose 1-phosphate <=> GDP-mannose. GTP + D-Mannose 1-phosphate <=> Diphosphate + GDP-mannose (R00885, EC 2.7.7.13). Catalysed by mannose-1-phosphate guanylyltransferase: GMPPB (112617386), GMPPA (112636464).

Reaction sequence 4:
1) alpha-D-Galactose => alpha-D-Galactose 1-phosphate. ATP + alpha-D-Galactose <=> ADP + alpha-D-Galactose 1-phosphate (R01092, EC 2.7.1.6). Catalysed by galactokinase: GALK1 (112609367).
2) alpha-D-Galactose 1-phosphate <=> UDP-alpha-D-galactose. UDP-glucose + alpha-D-Galactose 1-phosphate <=> D-Glucose 1-phosphate + UDP-alpha-D-galactose (R00955, EC 2.7.7.12). Catalysed by UDPglucose--hexose-1-phosphate uridylyltransferase: GALT (112607639).

Reaction sequence 5:
1) L-Fucose => L-Fucose 1-phosphate. ATP + L-Fucose <=> ADP + L-Fucose 1-phosphate (R03161, EC 2.7.1.52). Catalysed by fucokinase: FCSK (112613739).
2) L-Fucose 1-phosphate <=> GDP-L-fucose. GTP + L-Fucose 1-phosphate <=> Diphosphate + GDP-L-fucose (R01951, EC 2.7.7.30). Catalysed by fucose-1-phosphate guanylyltransferase: FPGT (112632015).

Reaction sequence 6 (genes listed for only part of it):
1) UDP-glucose => UDP-glucuronate. UDP-glucose + H2O + 2 NAD+ <=> UDP-glucuronate + 2 NADH + 2 H+ (R00286, EC 1.1.1.22). Catalysed by UDPglucose 6-dehydrogenase: UGDH (112624742).
2) UDP-glucuronate => UDP-D-xylose. UDP-glucuronate <=> UDP-D-xylose + CO2 (R01384, EC 4.1.1.35). Catalysed by UDP-glucuronate decarboxylase: UXS1 (112604629).
3) UDP-D-xylose <=> UDP-L-arabinose. Reaction R01473. No gene is listed for this step.

Further reactions:
N-Acetyl-alpha-D-galactosamine 1-phosphate <=> UDP-N-acetyl-D-galactosamine. UTP + N-Acetyl-alpha-D-galactosamine 1-phosphate <=> Diphosphate + UDP-N-acetyl-D-galactosamine (R10183, EC 2.7.7.83). Catalysed by UDP-N-acetylglucosamine/UDP-N-acetylgalactosamine diphosphorylase: UAP1L1, UAP1.
N-Acetyl-D-glucosamine => N-Acetyl-D-glucosamine 6-phosphate. ATP + N-Acetyl-D-glucosamine <=> ADP + N-Acetyl-D-glucosamine 6-phosphate (R01201, EC 2.7.1.59). Catalysed by N-acetylglucosamine kinase: NAGK (112604797).
D-Fructose 6-phosphate <=> D-Mannose 6-phosphate. D-Mannose 6-phosphate <=> D-Fructose 6-phosphate (R00772, EC 5.3.1.8). Catalysed by mannose-6-phosphate isomerase: MPI (112627695).
UDP-glucose <=> UDP-alpha-D-galactose (R00291, EC 5.1.3.2). Catalysed by UDP-glucose 4-epimerase: GALE (112624724).
D-Glucosamine 6-phosphate => D-Fructose 6-phosphate. D-Glucosamine 6-phosphate + H2O <=> D-Fructose 6-phosphate + Ammonia (R00765, EC 3.5.99.6). Catalysed by glucosamine-6-phosphate deaminase: GNPDA2 (112624622), GNPDA1 (112625933).
Chitin => N-Acetyl-D-glucosamine. Chitin + H2O <=> N-Acetyl-D-glucosamine + Chitin (R01206, EC 3.2.1.14). Catalysed by chitinase: CHIT1 (112606115), 112635133, 112635396.
N-Acetyl-D-glucosamine <=> N-Acetyl-D-mannosamine (R01207, EC 5.1.3.8). Catalysed by N-acylglucosamine 2-epimerase: RENBP (112615085).
N-Acetyl-D-mannosamine => N-Acetyl-D-mannosamine 6-phosphate. ATP + N-Acetyl-D-mannosamine <=> ADP + N-Acetyl-D-mannosamine 6-phosphate (R02705, EC 2.7.1.60). Catalysed by bifunctional UDP-N-acetylglucosamine 2-epimerase / N-acetylmannosamine kinase: GNE (112608700).
N-Acetyl-D-glucosamine 6-phosphate => D-Glucosamine 6-phosphate. N-Acetyl-D-glucosamine 6-phosphate + H2O <=> D-Glucosamine 6-phosphate + Acetate (R02059, EC 3.5.1.25). Catalysed by N-acetylglucosamine-6-phosphate deacetylase: AMDHD2 (112613951).
D-Glucosamine => D-Glucosamine 6-phosphate. ATP + D-Glucosamine <=> ADP + D-Glucosamine 6-phosphate (R01961, EC 2.7.1.1). Catalysed by hexokinase: HK2, HK3, HK1, HKDC1.
Chitin => Chitobiose. Chitin + H2O <=> Chitobiose + Chitin (R02334, EC 3.2.1.14). Catalysed by chitinase: CHIT1, 112635133, 112635396.
Chitobiose => N-Acetyl-D-glucosamine. Chitobiose + H2O <=> 2 N-Acetyl-D-glucosamine (R00022, EC 3.2.1.52). Catalysed by hexosaminidase: HEXB (112626784), HEXA (112627428).
alpha-D-Glucose 6-phosphate <=> beta-D-Fructose 6-phosphate (R02740, EC 5.3.1.9). Catalysed by glucose-6-phosphate isomerase: GPI (112611998).
alpha-D-Glucose 6-phosphate <=> D-Fructose 6-phosphate (R13199, EC 5.3.1.9). Catalysed by glucose-6-phosphate isomerase: GPI.
D-Fructose => D-Fructose 6-phosphate. ATP + D-Fructose <=> ADP + D-Fructose 6-phosphate (R00760, EC 2.7.1.1). Catalysed by hexokinase: HK2, HK3, HK1, HKDC1.
N-Acetyl-D-galactosamine => N-Acetyl-alpha-D-galactosamine 1-phosphate. N-Acetyl-D-galactosamine + ATP <=> N-Acetyl-alpha-D-galactosamine 1-phosphate + ADP (R08967, EC 2.7.1.157). Catalysed by N-acetylgalactosamine kinase: GALK2 (112628039).

Name of this pathway: Amino sugar and nucleotide sugar metabolism - Theropithecus gelada (gelada)
KEGG pathway tge00520
Class: Metabolism > Glycan biosynthesis and metabolism

Modules complete in this genome:
UDP-Glc biosynthesis, Glc => UDP-Glc (M00549)
UDP-Gal biosynthesis, Gal => UDP-Gal (M00554)
UDP-GlcNAc biosynthesis, eukaryotes, Fru-6P => UDP-GlcNAc (M00892)
UDP-GlcNAc biosynthesis, GlcNAc => UDP-GlcNAc (M01003)
GDP-Man biosynthesis, Man => GDP-Man (M01015)
GDP-L-Fuc biosynthesis, L-Fuc => GDP-L-Fuc (M01001)
GDP-Man biosynthesis, Fru-6P => GDP-Man (M01000)
